A KEGG organism pathway
Organism: Kwoniella europaea (Eukaryotes > Fungi > Basidiomycetes > Tremellomycetes)
Genes are placed on KEGG's reference pathway by orthology. The organism may not use every step.

Reactions:
Acetyl-CoA => Malonyl-CoA. ATP + Acetyl-CoA + HCO3- <=> ADP + Orthophosphate + Malonyl-CoA (R00742, EC 6.4.1.2). Catalysed by acetyl-CoA carboxylase / biotin carboxylase 1: V865_004996 (91103797).

Other genes on the map:
V865_001092 (91099896)
V865_004073 (91102875)
V865_005856 (91104657)
V865_007619 (91106420)

The pathway described above: Aflatoxin biosynthesis - Kwoniella europaea
KEGG pathway ker00254
Class: Metabolism > Biosynthesis of other secondary metabolites
